Prephenate biosynthesis in Pseudomonas syringae

Class: Metabolic intermediate biosynthesis. Proteins placed by automatic annotation (unreviewed entries).

Sub-pathway: prephenate from chorismate
Step 1 of 1: chorismate mutase (EC 5.4.99.5). Genes: IV01_18140 (A0A085VEN0)
  chorismate = prephenate [RHEA:13897]
Step 1 of 1: chorismate mutase (EC 5.4.99.5); prephenate dehydratase (EC 4.2.1.51). Genes: IV01_10000 (A0A085VL18)
  chorismate = prephenate [RHEA:13897]
  prephenate + H(+) = 3-phenylpyruvate + CO2 + H2O [RHEA:21648]
